KDO(2)-lipid A biosynthesis in Marinobacterium halophilum

Class: Glycolipid biosynthesis. Proteins placed by automatic annotation (unreviewed entries).

Other members. Genes: acpP (CLV44_12823, A0A2P8EKJ2)
